One subsystem of EMBL GEMs Lysobacter dokdonensis DS 58, a genome-scale metabolic model of Lysobacter dokdonensis DS 58: 10 reactions and 1 gene.
The model file names no subsystems; reactions are grouped by the subsystem or pathway that their identifiers have in BiGG, VMH, KEGG or MetaCyc, so a group may be only a fragment of its pathway.

1. 3 Hydroxyacyl ACPCoA Transacylase
   (R)-3-Hydroxydecanoyl-[acyl-carrier protein] + CoA <=> Acyl carrier protein + (R)-Hydroxydecanoyl-CoA  (cytosol)

2. 3 Hydroxyacyl ACPCoA Transacylase
   (R)-3-Hydroxydodecanoyl-[acyl-carrier protein] + CoA <=> Acyl carrier protein + (R)-3-Hydroxydodecanoyl-CoA  (cytosol)

3. 3 Hydroxyacyl ACPCoA Transacylase
   (R)-3-Hydroxytetradecanoyl-[acyl-carrier protein] + CoA <=> Acyl carrier protein + (R)-3-hydroxytetradecanoyl-coa  (cytosol)

4. 3 Hydroxyacyl ACPCoA Transacylase
   (R)-3-Hydroxyhexanoyl-[acyl-carrier protein] + CoA <=> Acyl carrier protein + (R)-Hydroxyhexanoyl-CoA  (cytosol)

5. 3 Hydroxyacyl ACPCoA Transacylase
   (R)-3-Hydroxyoctanoyl-[acyl-carrier protein] + CoA <=> Acyl carrier protein + (R)-Hydroxyoctanoyl-CoA  (cytosol)

6. 3R  3 Hydroxyacyl CoANADP oxidoreductase, EC 1.1.1.36
   3-Oxooctanoyl-CoA + H+ + NADPH <=> NADP+ + (R)-Hydroxyoctanoyl-CoA  (cytosol)
   Genes: WP_036169055.1

7. 3R  3 Hydroxyacyl CoANADP oxidoreductase, EC 1.1.1.36
   3-Oxohexanoyl-CoA + H+ + NADPH <=> NADP+ + (R)-Hydroxyhexanoyl-CoA  (cytosol)
   Genes: WP_036169055.1

8. 3R  3 Hydroxyacyl CoANADP oxidoreductase, EC 1.1.1.36
   3-Oxotetradecanoyl-CoA + H+ + NADPH <=> NADP+ + (R)-3-hydroxytetradecanoyl-coa  (cytosol)
   Genes: WP_036169055.1

9. R  Hydroxyacyl CoANADP oxidoreductase
   3-Oxododecanoyl-CoA + H+ + NADPH <=> NADP+ + (R)-3-Hydroxydodecanoyl-CoA  (cytosol)
   Genes: WP_036169055.1

10. 3R  3 Hydroxyacyl CoANADP oxidoreductase, EC 1.1.1.36
   3-Oxodecanoyl-CoA + H+ + NADPH <=> NADP+ + (R)-Hydroxydecanoyl-CoA  (cytosol)
   Genes: WP_036169055.1

Subsystem: PHAs Metabolism